# Efferocytosis - Actinia tenebrosa (Australian red waratah sea anemone)
KEGG pathway aten04148
Organism: Actinia tenebrosa (Australian red waratah sea anemone) (Eukaryotes > Animals > other Eumetazoa > Cnidarians)
Genes are placed on KEGG's reference pathway by orthology. The organism may not use every step.
Class: Cellular Processes > Transport and catabolism

Interactions and regulation (reference wiring, genes placed by orthology)
- Key: -> activation, -| inhibition, => induced expression, =| repressed expression, --- binding, -+- dissociation, ..> indirect effect, -/- lost interaction, ... state change.
- 116305833 [CASP3]/116289657 [CASP3] -> 116294051 [XKR4_6_7]/116294053 [XKR4_6_7]/116287708 [XKR4_6_7]
- 116305833 [CASP3]/116289657 [CASP3] -| 116304311 [DRS2]/116295555 [ATP11]
- 116294051 [XKR4_6_7]/116294053 [XKR4_6_7]/116287708 [XKR4_6_7] --- 116305851 [BSG]
- 116294051 [XKR4_6_7]/116294053 [XKR4_6_7]/116287708 [XKR4_6_7] ... Phosphatidylserine
- Phosphatidylserine --- 116294770 [MFGE8] group (116294770 [MFGE8], 116302844 [MFGE8], 116288177 [MFGE8], 116297140 [MFGE8], 116297160 [MFGE8], 116305860 [MFGE8], 116289955 [MFGE8], 116290852 [MFGE8], 116299848 [MFGE8], 116307202 [MFGE8], 116307401 [MFGE8], 116291407 [MFGE8], 116307427 [MFGE8], 116307915 [MFGE8], 116301100 [MFGE8]); 116305391 [STAB2]
- 116305391 [STAB2] --- 116295483 [GULP1]
- 116295483 [GULP1] -> 116303415 [RAC1]/116302690 [RAC1]/116288414 [RAC1]
- 116303415 [RAC1]/116302690 [RAC1]/116288414 [RAC1] -> 116300654 [ABCA1]
- 116304311 [DRS2]/116295555 [ATP11] --- 116297285 [TMEM30]
- 116304311 [DRS2]/116295555 [ATP11] ... Phosphatidylserine
- 116305014 [ANO5] group (116305014 [ANO5], 116299302 [ANO5], 116308792 [ANO5], 116301913 [ANO5], 116301915 [ANO5], 116301923 [ANO5], 116302984 [ANO7], 116303025 [ANO7]) ... Phosphatidylserine
- Prostaglandin E2 -> 116294038 [PTGER4] group (116294038 [PTGER4], 116295664 [PTGER4], 116295872 [PTGER4], 116286761 [PTGER4], 116307213 [PTGER4])
- 116294038 [PTGER4] group -> 116294471 [CREB1] (indirect effect)
- 116288444 [PTK2] phosphorylates 116295152 [BCAR1]
- 116295152 [BCAR1] --- 116308624 [CRK]/116308625 [CRK]
- 116308624 [CRK]/116308625 [CRK] -> 116287091 [DOCK1] (binding/association)
- 116287091 [DOCK1] -> 116303415 [RAC1]/116302690 [RAC1]/116288414 [RAC1]
- 116297675 [MEGF10_11]/116297678 [MEGF10_11]/116297679 [MEGF10_11] --- 116295483 [GULP1]
- 116294634 [MAP2K2] phosphorylates 116289672 [ERK]
- 116289672 [ERK] => 116307218 [ATP2A] (indirect effect)
- 116307218 [ATP2A] -| 116289403 [CAMK2] group (116289403 [CAMK2], 116298642 [CAMK2], 116292797 [CAMK2], 116302108 [CAMK2]) (indirect effect)
- 116289403 [CAMK2] group phosphorylates 116289446 [P38]
- 116289446 [P38] phosphorylates 116305785 [MAPKAPK2]
- 116305785 [MAPKAPK2] ... 116294452 [ALOX5] group (116294452 [ALOX5], 116286796 [ALOX5], 116296880 [ALOX5], 116304961 [ALOX5], 116304967 [ALOX5], 116290323 [ALOX5], 116301055 [ALOX5]) (phosphorylation)
- 116297419 [ELMO1] --- 116287091 [DOCK1]
- 116296690 [RAB5B] --- 116300884 [VPS3] group (116300884 [VPS3], 116288025 [VPS8], 116304406 [VPS11], 116293240 [VPS16], 116287645 [VPS18], 116294063 [VPS33A])
- S-Adenosyl-L-methionine -> 116306918 [DNMT3]
- 116306918 [DNMT3] -| 116304879 [DUSP2S]/116301508 [DUSP2S] (indirect effect)
- 116304879 [DUSP2S]/116301508 [DUSP2S] -| 116289672 [ERK]
- NAD+ -> 116286719 [SIRT1]
- 116286719 [SIRT1] -> 116290183 [PBX1]
- 116304406 [VPS11] group (116304406 [VPS11], 116293240 [VPS16], 116287645 [VPS18], 116294063 [VPS33A], 116301793 [VPS39], 116307726 [VPS41]) --- 116301417 [RAB7A]

Genes
- 116305833: caspase-3-like [K02187; EC 3.4.22.56]
- 116289657: caspase-3-like [K02187; EC 3.4.22.56]
- 116303938: caspase-3-like isoform X1 [K04397; EC 3.4.22.60]
- 116295035: sphingosine kinase 1-like [K04718; EC 2.7.1.91]
- 116302370: 85/88 kDa calcium-independent phospholipase A2-like [K16343; EC 3.1.1.4]
- 116297376: ATP-binding cassette sub-family
- 116300654: phospholipid-transporting ATPase ABCA1-like [K05641]
- 116292316: ADAM 17-like protease isoform X1 [K06059; EC 3.4.24.86]
- 116290581: disintegrin and metalloproteinase domain-containing protein 10-like [K06704; EC 3.4.24.81]
- 116291980: disintegrin and metalloproteinase domain-containing protein 10-like [K06704; EC 3.4.24.81]
- 116308772: disintegrin and metalloproteinase domain-containing protein 10-like [K06704; EC 3.4.24.81]
- 116305063: endothelial PAS domain-containing protein 1-like [K08268]
- 116296792: aryl hydrocarbon receptor nuclear translocator homolog isoform X1 [K09097]
- 116289672: mitogen-activated protein kinase 1-like [K04371; EC 2.7.11.24]
- 116297151: steroid hormone receptor ERR2-like [K08524]
- 116289106: retinoic acid receptor RXR-alpha-B-like [K08524]
- 116291167: steroid hormone receptor ERR2-like [K08524]
- 116292591: retinoic acid receptor RXR-gamma-A-like [K08524]
- 116294770: lactadherin-like [K17253]
- 116302844: lactadherin-like [K17253]
- 116288177: EGF-like repeat and discoidin I-like domain-containing protein 3 [K17253]
- 116297140: lactadherin-like [K17253]
- 116297160: lactadherin-like [K17253]
- 116305860: retinoschisin-like [K17253]
- 116289955: lactadherin-like [K17253]
- 116290852: uncharacterized protein LOC116290852 [K17253]
- 116299848: lactadherin-like [K17253]
- 116307202: lactadherin-like [K17253]
- 116307401: lactadherin-like [K17253]
- 116291407: retinoschisin-like [K17253]
- 116307427: lactadherin-like [K17253]
- 116307915: EGF-like repeat and discoidin I-like domain-containing protein 3 [K17253]
- 116301100: lactadherin-like [K17253]
- 116302026: uncharacterized protein LOC116302026 isoform X1 [K16857]
- 116294634: dual specificity mitogen-activated protein kinase kinase 2-like [K04369; EC 2.7.12.2]
- 116294038: uncharacterized protein LOC116294038 [K04261]
- 116295664: prostaglandin E2 receptor EP4 subtype-like [K04261]
- 116295872: prostaglandin E2 receptor EP4 subtype-like [K04261]
- 116286761: prostaglandin E2 receptor EP4 subtype-like [K04261]
- 116307213: 5-hydroxytryptamine receptor 7-like [K04261]
- 116306918: DNA (cytosine-5)-methyltransferase 3A-like [K17398; EC 2.1.1.37]
- 116294471: cyclic AMP-responsive element-binding protein 1-like isoform X1 [K05870]
- 116307218: sarcoplasmic/endoplasmic reticulum calcium ATPase 2-like [K05853; EC 7.2.2.10]
- 116289403: calcium/calmodulin-dependent protein kinase type II delta chain-like isoform X1 [K04515; EC 2.7.11.17]
- 116298642: calcium/calmodulin-dependent protein kinase type II-like [K04515; EC 2.7.11.17]
- 116292797: calcium/calmodulin-dependent protein kinase type II subunit delta-like [K04515; EC 2.7.11.17]
- 116302108: calcium/calmodulin-dependent protein kinase type II subunit delta-like isoform X1 [K04515; EC 2.7.11.17]
- 116289446: mitogen-activated protein kinase 14-like [K04441; EC 2.7.11.24]
- 116305785: MAP kinase-activated protein kinase 2-like [K04443; EC 2.7.11.1]
- 116294452: arachidonate 5-lipoxygenase-like [K00461; EC 1.13.11.34]
- 116286796: arachidonate 5-lipoxygenase-like [K00461; EC 1.13.11.34]
- 116296880: arachidonate 5-lipoxygenase-like [K00461; EC 1.13.11.34]
- 116304961: arachidonate 5-lipoxygenase-like [K00461; EC 1.13.11.34]
- 116304967: arachidonate 5-lipoxygenase-like [K00461; EC 1.13.11.34]
- 116290323: arachidonate 5-lipoxygenase-like [K00461; EC 1.13.11.34]
- 116301055: arachidonate 5-lipoxygenase-like [K00461; EC 1.13.11.34]
- 116304879: dual specificity protein phosphatase 7-like [K04459; EC 3.1.3.16, 3.1.3.48]
- 116301508: dual specificity protein phosphatase 16-like [K04459; EC 3.1.3.16, 3.1.3.48]
- 116305014: anoctamin-4-like [K19480]
- 116299302: anoctamin-4-like [K19480]
- 116308792: anoctamin-7-like [K19480]
- 116301913: anoctamin-4-like [K19480]
- 116301915: anoctamin-4-like isoform X1 [K19480]
- 116301923: anoctamin-4-like [K19480]
- 116302984: anoctamin-7-like isoform X1 [K19501]
- 116303025: anoctamin-7-like isoform X1 [K19501]
- 116305851: uncharacterized protein LOC116305851 isoform X1 [K06535]
- 116294051: uncharacterized protein LOC116294051 [K26811]
- 116294053: XK-related protein 4-like [K26811]
- 116287708: cell death abnormality protein 8-like [K26811]
- 116304311: probable phospholipid-transporting ATPase IA isoform X1 [K14802; EC 7.6.2.1]
- 116295555: probable phospholipid-transporting ATPase IF [K26934; EC 7.6.2.1]
- 116297285: cell cycle control protein 50A-like isoform X1 [K26935]
- 116305391: stabilin-2-like [K19013]
- 116288444: focal adhesion kinase 1-like isoform X1 [K05725; EC 2.7.10.2]
- 116295152: breast cancer anti-estrogen resistance protein 1-like isoform X1 [K05726]
- 116308624: crk-like protein isoform X1 [K04438]
- 116308625: adapter molecule crk-like [K04438]
- 116297419: engulfment and cell motility protein 1-like [K12366]
- 116287091: dedicator of cytokinesis protein 1-like [K13708]
- 116303415: ras-related C3 botulinum toxin substrate 1 [K04392]
- 116302690: ras-related C3 botulinum toxin substrate 1-like [K04392]
- 116288414: cdc42 homolog [K04392]
- 116307343: calreticulin-like [K08057]
- 116297675: multiple epidermal growth factor-like domains protein 10 [K24068]
- 116297678: multiple epidermal growth factor-like domains protein 11 [K24068]
- 116297679: protein draper-like isoform X1 [K24068]
- 116295483: PTB domain-containing engulfment adapter protein 1-like [K23285]
- 116296690: ras-related protein Rab-5B-like [K07888]
- 116300884: transforming growth factor-beta receptor-associated protein 1-like [K20177]
- 116288025: vacuolar protein sorting-associated protein 8 homolog [K20178]
- 116304406: vacuolar protein sorting-associated protein 11 homolog [K20179]
- 116293240: vacuolar protein sorting-associated protein 16 homolog [K20180]
- 116287645: vacuolar protein sorting-associated protein 18 homolog [K20181]
- 116294063: vacuolar protein sorting-associated protein 33A-like [K20182]
- 116303766: ras-related protein Rab-14 [K07881]
- 116301793: vam6/Vps39-like protein [K20183]
- 116307726: vacuolar protein sorting-associated protein 41 homolog [K20184]
- 116301417: ras-related protein Rab-7a [K07897; EC 3.6.5.2]
- 116306360: arginase-1-like [K01476; EC 3.5.3.1]
- 116287891: ornithine decarboxylase-like [K01581; EC 4.1.1.17]
- 116308917: ornithine decarboxylase-like [K01581; EC 4.1.1.17]
- 116301949: antizyme inhibitor 2-like [K01581; EC 4.1.1.17]
- 116301950: ornithine decarboxylase 1-like [K01581; EC 4.1.1.17]
- 116293430: carnitine O-palmitoyltransferase 1, liver isoform-like [K08765; EC 2.3.1.21]
- 116300614: cytochrome b-c1 complex subunit Rieske, mitochondrial-like [K00411; EC 7.1.1.8]
- 116286719: NAD-dependent protein deacetylase sirtuin-1-like [K11411; EC 2.3.1.286]
- 116290183: pre-B-cell leukemia transcription factor 1-like [K09355]
- 116301046: gastric triacylglycerol lipase-like [K01052; EC 3.1.1.13]
- 116292810: lysosomal acid lipase/cholesteryl ester hydrolase-like [K01052; EC 3.1.1.13]
- 116292818: putative lysosomal acid lipase/cholesteryl ester hydrolase [K01052; EC 3.1.1.13]
- 116297358: group XV phospholipase A2-like [K06129; EC 3.1.1.5]
- 116306941: group XV phospholipase A2-like [K06129; EC 3.1.1.5]
- 116306943: group XV phospholipase A2-like [K06129; EC 3.1.1.5]
- 116291370: solute carrier family 2, facilitated glucose transporter member 3-like [K07299]
- 116291389: solute carrier family 2, facilitated glucose transporter member 3-like [K07299]
- 116294928: tyrosine-protein phosphatase non-receptor type 11-like [K07293; EC 3.1.3.48]
